CDP-diacylglycerol biosynthesis in Planktosalinus lacus

Class: Phospholipid metabolism. Proteins placed by automatic annotation (unreviewed entries).

Sub-pathway: CDP-diacylglycerol from sn-glycerol 3-phosphate
Step 3 of 3: phosphatidate cytidylyltransferase (EC 2.7.7.41). Genes: cdsA (GCM10011312_10990, A0A8J2Y9J7)
  a 1,2-diacyl-sn-glycero-3-phosphate + CTP + H(+) = a CDP-1,2-diacyl-sn-glycerol + diphosphate [RHEA:16229]
